Organism: Mycolicibacterium gilvum Spyr1. Proteins placed by automatic annotation (unreviewed entries).

Sub-pathway: phenylpyruvate from prephenate
Step 1 of 1: prephenate dehydratase (EC 4.2.1.51). Genes: Mspyr1_50420 (E6TLN6)
  prephenate + H(+) = 3-phenylpyruvate + CO2 + H2O [RHEA:21648]

Pathway: L-phenylalanine biosynthesis (amino-acid biosynthesis) in Mycolicibacterium gilvum Spyr1.
